Organism: Vibrio gigantis. Proteins placed by automatic annotation (unreviewed entries).

Sub-pathway: adenosylcobalamin from cob(II)yrinate a,c-diamide
Step 2 of 7: corrinoid adenosyltransferase (EC 2.5.1.17). Genes: cobO (F4W18_14045, A0A5M9NU22)
  2 cob(II)yrinate a,c diamide + reduced [electron-transfer flavoprotein] + 2 ATP = 2 adenosylcob(III)yrinate a,c-diamide + 2 triphosphate + oxidized [electron-transfer flavoprotein] + 3 H(+) [RHEA:11528]
  2 cob(II)alamin + reduced [electron-transfer flavoprotein] + 2 ATP = 2 adenosylcob(III)alamin + 2 triphosphate + oxidized [electron-transfer flavoprotein] + 3 H(+) [RHEA:28671]
Step 5 of 7: adenosylcobinamide-phosphate guanylyltransferase (EC 2.7.7.62); adenosylcobinamide kinase (EC 2.7.1.156). Genes: cobU (F4W18_07250, A0A5M9P1A8)
  adenosylcob(III)inamide phosphate + GTP + H(+) = adenosylcob(III)inamide-GDP + diphosphate [RHEA:22712]
  adenosylcob(III)inamide + ATP = adenosylcob(III)inamide phosphate + ADP + H(+) [RHEA:15769]
  adenosylcob(III)inamide + GTP = adenosylcob(III)inamide phosphate + GDP + H(+) [RHEA:15765]
Step 7 of 7: adenosylcobinamide-GDP ribazoletransferase (EC 2.7.8.26). Genes: cobS (F4W18_07255, A0A5M9P3R8)
  alpha-ribazole 5'-phosphate + adenosylcob(III)inamide-GDP = adenosylcob(III)alamin 5'-phosphate + GMP + H(+) [RHEA:23560]
  alpha-ribazole + adenosylcob(III)inamide-GDP = adenosylcob(III)alamin + GMP + H(+) [RHEA:16049]

Not placed at a step:
Other members. Genes: F4W18_21610 (A0A5M9N730), cobQ (F4W18_04945, A0A5M9P3C5)

Pathway: adenosylcobalamin biosynthesis (cofactor biosynthesis) in Vibrio gigantis.
